Organism: Solanum lycopersicum
Source: MapMan bin assignment (PLAZA 5.0)

Indole-3-pyruvic acid (IPyA) pathway (12):
- FZY (flavin monooxygenase)
- FZY2 (flavin monooxygenase-like protein)
- FZY3 (flavin monooxygenase-like protein)
- FZY4 (probable indole-3-pyruvate monooxygenase YUCCA8)
- FZY5 (probable indole-3-pyruvate monooxygenase YUCCA5)
- FZY6 (probable indole-3-pyruvate monooxygenase YUCCA10)
- LOC101244712 (probable indole-3-pyruvate monooxygenase YUCCA10)
- LOC101253797 (tryptophan aminotransferase-related protein 2)
- LOC101262607 (L-tryptophan--pyruvate aminotransferase 1-like)
- LOC101267265 (probable indole-3-pyruvate monooxygenase YUCCA5)
- Solyc05g031600.3
- Solyc09g091870.2

Indole-3-acetamide (IAM) pathway (1):
- Solyc10g086170.1

MapMan bin: Phytohormone action > auxin > biosynthesis
Identifier: 11.2.1
Parent bin: Phytohormone action > auxin
Child terms with annotated genes: Phytohormone action > auxin > biosynthesis > indole-3-pyruvic acid (IPyA) pathway (12); Phytohormone action > auxin > biosynthesis > indole-3-acetamide (IAM) pathway (1)
